sinapate ester biosynthesis

Organism: Zea mays CML52
Source: MaizeGDB_E2P2_CML52 E2P2 pathway table (computationally predicted pathway/genome database)

Identifier: PWY-3301
Pathway class: Cinnamate Biosynthesis
Linked pathways: sinapate -> ferulate and sinapate biosynthesis -> free phenylpropanoid acid biosynthesis
Evidence in the reference record: experimental
References: PMID 8972602, 11080303, 8382030, 15053762, 9880351, 11080161, 0009618461

Summary (from the reference record of this pathway):
General information: Sinapoylesters (sinapoylmalate, sinapoylcholine) have been found predominantly in the Brassicaceae family, where those esters are among the major soluble phenylpropanoid metabolites to be accumulated [PMID 8972602]. While the function of sinapoylcholine as such is not yet elucidated, sinapoylmalate has been found to act as an UV-B protectant in vegetative plant tissues [PMID 11080303]. It has been established that each of the sinapoyl esters are produced and utilized at different times in the course of the plant's development. During the germination of the seeds the formation of sinapoylglucose and sinapoylcholine prevails, which is reflected by the fact that most crucifer seeds are especially rich of sinapoylcholine (sinapine) [PMID 8382030]. The sinapine esterase hydrolyzes sinapine producing sinapate and choline which has been proposed to be needed for the biosynthesis of phosphatidylcholine (choline biosynthesis III) in the growing seedlings. In this development stage the seedlings use the released sinapate to produce sinapoylmalate via the intermediate sinapoylglucose [PMID 8972602] to increase UV-B tolerance. Sinapoylmalate is not produced under light limiting conditions, implicating that a light factor may be required for the final assembly of the compound [PMID 9880351]. This finding fits in the role and timed appearance of sinapoylmalate. Indeed, dark-grown seedlings contain considerably less sinapoylmalate and accumulate another sinapate ester, 1,2-disinapoylglucose instead. This has been discussed as a 'disproportionation' reaction to channel 1-sinapoylglucose towards diverse metabolic products in response to developmental circumstances. It has been shown that the biosynthesis and deposition of sinapate esters takes place in the vacuole, whereas the energy rich compound sinapoylglucose is probably formed in the cytosol. Sinapoylmalate has also been found to be accumulated in the adaxial surface of the leaves, suggesting the possibility of a transportation step between biosynthesis and accumulation of sinapate esters [PMID 9880351]. Special information: The sinapate ester pathway is governed by five enzymes, which appear to be transcriptional regulated in response to seed and seedling development. It has been proposed that the transcriptional control of the glucosyltransferase and sinapoyltransferases link sinapate to the sinapate ester pathway in a coordinated manner [PMID 15053762]. However, how the sinapate ester pathway is actually regulated is still a matter of debate. Based on results with a mutant line of Arabidopsis thaliana with enhanced expression of the gene encoding cinnamate 4-hydroxylase (C4H) coinciding with a increased production of sinapate esters, the C4H was proposed to be the rate-limiting step of this pathway [PMID 11080161]. This enzyme catalyzes the first step in the phenylpropanoid acid biosynthetic sequence leading to sinapic acid, the direct precursor for the sinapate esters. This sequence is also involved in the biosynthesis of syringyl lignin, where the ferulate-5-hydroxylase (F5H) catalyzing the final step to sinapate, is considered as a rate-limiting step [PMID 0009618461]. Consequently, this enzyme was proposed to be regulatory for the sinapate ester biosynthesis as well. However, Ruegger and coworkers [PMID 9880351] could demonstrate that, while F5H is regulatory involved in the making of syringyl lignin its role in sinapate ester biosynthesis is different. The results of this work point out either a more upstream transcriptional regulation excluding the phenylpropanoid acid pathway or a regulation which may be posttranscriptional in nature. Sinapoylesters are considered as antinutritive compounds, contributing to bitter taste, forming complexes with proteins during oil refining, and overall diminishing the value of seeds for human purposes. Special attention within this area is given to the prime model plant Arabidopsis thaliana, where the pathway has already been investigated on the molecular level [PMID 15053762].

Steps:
1. 1-O-sinapoyl-β-D-glucose + choline => O-sinapoylcholine + D-glucopyranose (EC 2.3.1.91; 2.3.1.91-RXN)
   enzyme: sinapoylglucose--choline O-sinapoyltransferase, encoded by Zm00019ab293920
   follows step 3
2. H2O + O-sinapoylcholine => H+ + choline + sinapate (EC 3.1.1.49; SINAPINE-ESTERASE-RXN)
   enzyme: sinapine esterase, encoded by Zm00019ab028920, Zm00019ab047660, Zm00019ab062350, Zm00019ab117680, Zm00019ab149060, Zm00019ab149100, Zm00019ab149110, Zm00019ab149120, Zm00019ab149140, Zm00019ab149150, Zm00019ab152310, Zm00019ab213460, Zm00019ab270870, Zm00019ab326550, Zm00019ab345560, Zm00019ab346770
3. UDP-α-D-glucose + sinapate => 1-O-sinapoyl-β-D-glucose + UDP (EC 2.4.1.120; SINAPATE-1-GLUCOSYLTRANSFERASE-RXN)
   no enzyme is linked to this step in the database
4. 2 1-O-sinapoyl-β-D-glucose => 1,2-di-O-sinapoyl-β-D-glucose + D-glucopyranose (EC 2.3.1.103; 2.3.1.103-RXN)
   no enzyme is linked to this step in the database
5. 1-O-sinapoyl-β-D-glucose + (S)-malate => sinapoyl-(S)-malate + D-glucopyranose (EC 2.3.1.92; 2.3.1.92-RXN)
   no enzyme is linked to this step in the database
   follows step 3

Genes (17): Zm00019ab293920, Zm00019ab028920, Zm00019ab047660, Zm00019ab062350, Zm00019ab117680, Zm00019ab149060, Zm00019ab149100, Zm00019ab149110, Zm00019ab149120, Zm00019ab149140, Zm00019ab149150, Zm00019ab152310, Zm00019ab213460, Zm00019ab270870, Zm00019ab326550, Zm00019ab345560, Zm00019ab346770
